Organism: Setaria viridis
Source: MapMan bin assignment (PLAZA 5.0)

Genes assigned to this bin (1):
- LOC117853882 (DNA-directed RNA polymerase I subunit 1)

MapMan bin: RNA biosynthesis > DNA-dependent RNA polymerase (Pol) complexes > Pol I catalytic components > subunit 1
Identifier: 15.1.1.1
Parent bin: RNA biosynthesis > DNA-dependent RNA polymerase (Pol) complexes > Pol I catalytic components
